Organism: Halovivax asiaticus JCM 14624. Proteins placed by automatic annotation (unreviewed entries).

Sub-pathway: glycine from L-serine
Step 1 of 1: glycine hydroxymethyltransferase (EC 2.1.2.1). Genes: glyA (C479_15542, M0B8S1)
  (6R)-5,10-methylene-5,6,7,8-tetrahydrofolate + glycine + H2O = (6S)-5,6,7,8-tetrahydrofolate + L-serine [RHEA:15481]

Pathway: glycine biosynthesis (amino-acid biosynthesis) in Halovivax asiaticus JCM 14624.
